Multi-process regulation > phosphatidylinositol and inositol phosphate system > biosynthesis > inositol phosphate kinase activities > bifunctional inositol pyrophosphate kinase and phosphatase (VIP)
Carpinus fangiana, MapMan bin assignment (PLAZA 5.0)

Identifier: 27.5.1.5.5
Parent bin: Multi-process regulation > phosphatidylinositol and inositol phosphate system > biosynthesis > inositol phosphate kinase activities

Genes assigned to this bin (1):
- Cfa007504
